EMBL GEMs Microbispora rosea ATCC 12950: Sulfur metabolism
Organism: Microbispora rosea ATCC 12950
6 reactions and 4 genes.
The model file names no subsystems; reactions are grouped by the subsystem or pathway that their identifiers have in BiGG, VMH, KEGG or MetaCyc, so a group may be only a fragment of its pathway.

1. FMNH2 dependent monooxygenase (FDMOtau)
   Reduced FMN + O2 + Taurine => Aminoacetaldehyde + FMN + H+ + H2O + Sulfite  (cytosol)
   Genes: WP_076435062.1

2. Aminoacetaldehyde oxidation (ALDD31)
   Aminoacetaldehyde + H2O + Nicotinamide adenine dinucleotide => Glycine + 2 H+ + Nicotinamide adenine dinucleotide - reduced  (cytosol)
   Genes: adh [WP_076438820_1]

3. Sulfite reductase (ferredoxin dependent) (SULR3)
   8 H+ + Sulfite + 3 Ferredoxin (reduced form 4:2) => 3 H2O + Hydrogen sulfide + 3 Ferredoxin (oxidized form 4:2)  (cytosol)

4. MSHAMID
   H2O + Bimane conjugated mycothiol (mtb) => 1D-myo-inositol 2-deoxy-D-glucopyranoside + Acetyl-cystine-bimane  (cytosol)
   Genes: mca [WP_030507561_1]

5. Mycothiol synthase (MSHS)
   Acetyl-CoA + Cys-1D-myo-inositol 2-deoxy-D-glucopyranoside => Coenzyme A + Mycothiol (reduced)  (cytosol)
   Genes: WP_076438333.1

6. Metanesulfonate reductase  NADPH2 (MSULR), EC 1.8.2.2
   3 H2O + 3 Nicotinamide adenine dinucleotide phosphate + Methanethiol <=> 4 H+ + Methanesulfonate + 3 Nicotinamide adenine dinucleotide phosphate - reduced  (cytosol)

Genes: adh, WP_076435062.1, mca, WP_076438333.1